# Chromatin organisation > post-translational histone modification > histone deacetylation > HD1 histone deacetylase family > class-I histone deacetylase activities > SNL-HDA19 histone deacetylase complex > associated component SAP30

Organism: Miscanthus sinensis
Source: MapMan bin assignment (PLAZA 5.0)

Genes assigned to this bin (2):
- Misin16G148800
- Misin17G149000

Identifier: 12.3.2.1.1.2.4
Parent bin: Chromatin organisation > post-translational histone modification > histone deacetylation > HD1 histone deacetylase family > class-I histone deacetylase activities > SNL-HDA19 histone deacetylase complex
